Phosphatidylinositol signaling pathway in Erithacus rubecula

Class: Signal transduction. Proteins placed by automatic annotation (unreviewed entries).

Member. Genes: Inpp4b (ERIRUB_R12584, A0A7K7G304)
  1D-myo-inositol 3,4-bisphosphate + H2O = 1D-myo-inositol 3-phosphate + phosphate [RHEA:43388]
Member. Genes: Inpp4a (ERIRUB_R13379, A0A7K7H670)
  1D-myo-inositol 1,3,4-trisphosphate + H2O = 1D-myo-inositol 1,3-bisphosphate + phosphate [RHEA:43392]
  1D-myo-inositol 3,4-bisphosphate + H2O = 1D-myo-inositol 3-phosphate + phosphate [RHEA:43388]
